# Penicillin and cephalosporin biosynthesis - Runella sp. SP2
KEGG pathway rup00311
Organism: Runella sp. SP2 (Prokaryotes > Bacteria > Bacteroidota > Runella)
Projected from a reference pathway through KEGG orthologs, so not all of it need apply to this organism.
Class: Metabolism > Biosynthesis of other secondary metabolites

Reactions
* Cephalosporin C => Deacetylcephalosporin C. Cephalosporin C + H2O <=> Deacetylcephalosporin C + Acetate (R03062, EC 3.1.1.41). Catalysed by cephalosporin-C deacetylase: DTQ70_24020.
* Cephalosporin C => (7R)-7-(5-Carboxy-5-oxopentanoyl)aminocephalosporinate. Cephalosporin C + H2O + Oxygen <=> (7R)-7-(5-Carboxy-5-oxopentanoyl)aminocephalosporinate + Ammonia + Hydrogen peroxide (R07400, EC 1.4.3.3). Catalysed by D-amino-acid oxidase: DTQ70_26445.
* Penicillin => 6-Aminopenicillanate. Penicillin + H2O <=> Carboxylate + 6-Aminopenicillanate (R02170, EC 3.5.1.11). Catalysed by penicillin G amidase: DTQ70_09995, DTQ70_24685.
* Penicillin => Penicilloic acid. Penicillin + H2O <=> Penicilloic acid (R06363, EC 3.5.2.6). Catalysed by beta-lactamase class A: bla (DTQ70_09140), DTQ70_13960, DTQ70_29245, bla (DTQ70_00365), DTQ70_05545.
